Organism: Rubrobacter tropicus. Proteins placed by automatic annotation (unreviewed entries).

Sub-pathway: 4-amino-2-methyl-5-diphosphomethylpyrimidine from 5-amino-1-(5-phospho-D-ribosyl)imidazole
Step 2 of 3: hydroxymethylpyrimidine kinase (EC 2.7.1.49); phosphooxymethylpyrimidine kinase (EC 2.7.4.7). Genes: thiD (GBA63_02400, A0A6G8Q554)
  4-amino-5-hydroxymethyl-2-methylpyrimidine + ATP = 4-amino-2-methyl-5-(phosphooxymethyl)pyrimidine + ADP + H(+) [RHEA:23096]
  4-amino-2-methyl-5-(phosphooxymethyl)pyrimidine + ATP = 4-amino-2-methyl-5-(diphosphooxymethyl)pyrimidine + ADP [RHEA:19893]

Sub-pathway: 4-methyl-5-(2-phosphoethyl)-thiazole from 5-(2-hydroxyethyl)-4-methylthiazole
Step 1 of 1: hydroxyethylthiazole kinase (EC 2.7.1.50). Genes: thiM (GBA63_02405, A0A6G8Q563)
  5-(2-hydroxyethyl)-4-methylthiazole + ATP = 4-methyl-5-(2-phosphooxyethyl)-thiazole + ADP + H(+) [RHEA:24212]

Sub-pathway: thiamine phosphate from 4-amino-2-methyl-5-diphosphomethylpyrimidine and 4-methyl-5-(2-phosphoethyl)-thiazole
Step 1 of 1: thiamine phosphate synthase (EC 2.5.1.3). Genes: thiE (GBA63_02420, A0A6G8Q592)
  2-(2-carboxy-4-methylthiazol-5-yl)ethyl phosphate + 4-amino-2-methyl-5-(diphosphooxymethyl)pyrimidine + 2 H(+) = thiamine phosphate + CO2 + diphosphate [RHEA:47848]
  2-[(2R,5Z)-2-carboxy-4-methylthiazol-5(2H)-ylidene]ethyl phosphate + 4-amino-2-methyl-5-(diphosphooxymethyl)pyrimidine + 2 H(+) = thiamine phosphate + CO2 + diphosphate [RHEA:47844]
  4-methyl-5-(2-phosphooxyethyl)-thiazole + 4-amino-2-methyl-5-(diphosphooxymethyl)pyrimidine + H(+) = thiamine phosphate + diphosphate [RHEA:22328]

Sub-pathway: thiamine diphosphate from thiamine phosphate
Step 1 of 1: thiamine-phosphate kinase (EC 2.7.4.16). Genes: thiL (GBA63_02435, A0A6G8Q558)
  thiamine phosphate + ATP = thiamine diphosphate + ADP [RHEA:15913]

Not placed at a step:
Member: aminopyrimidine aminohydrolase (EC 3.5.99.2). Genes: tenA (GBA63_19560, A0A6G8QDT3)
  4-amino-5-aminomethyl-2-methylpyrimidine + H2O = 4-amino-5-hydroxymethyl-2-methylpyrimidine + NH4(+) [RHEA:31799]
  thiamine + H2O = 5-(2-hydroxyethyl)-4-methylthiazole + 4-amino-5-hydroxymethyl-2-methylpyrimidine + H(+) [RHEA:17509]

Pathway: thiamine diphosphate biosynthesis (cofactor biosynthesis) in Rubrobacter tropicus.
